A KEGG organism pathway
Organism: Stegodyphus dumicola (Eukaryotes > Animals > other Arthropods > Chelicerates)
The steps and any description are KEGG's general ones. This genome's genes are matched to them by orthology.

Reactions:
2-Aminoethylphosphonate => CMP-2-aminoethylphosphonate. CTP + 2-Aminoethylphosphonate <=> Diphosphate + CMP-2-aminoethylphosphonate (R04247, EC 2.7.7.14). Catalysed by ethanolamine-phosphate cytidylyltransferase: Pect (118188036).
CMP-2-aminoethylphosphonate => Diacylglyceryl-2-aminoethylphosphonate. CMP-2-aminoethylphosphonate + 1,2-Diacyl-sn-glycerol <=> CMP + Diacylglyceryl-2-aminoethylphosphonate (R04920, EC 2.7.8.1). Catalysed by ethanolaminephosphotransferase: 118188557, 118195777; choline/ethanolamine phosphotransferase: 118202313, bbc (118191409).
N-Trimethyl-2-aminoethylphosphonate => CMP-N-trimethyl-2-aminoethylphosphonate. CTP + N-Trimethyl-2-aminoethylphosphonate <=> Diphosphate + CMP-N-trimethyl-2-aminoethylphosphonate (R02590, EC 2.7.7.15). Catalysed by choline-phosphate cytidylyltransferase: LOC118204317 (118204317).
CMP-N-trimethyl-2-aminoethylphosphonate => Diacylglyceryl-N-trimethyl-2-aminoethylphosphonate. CMP-N-trimethyl-2-aminoethylphosphonate + 1,2-Diacyl-sn-glycerol <=> CMP + Diacylglyceryl-N-trimethyl-2-aminoethylphosphonate (R04922, EC 2.7.8.2). Catalysed by choline/ethanolamine phosphotransferase: 118202313, bbc.

This pathway is Phosphonate and phosphinate metabolism - Stegodyphus dumicola.
KEGG pathway sdm00440
Class: Metabolism > Metabolism of other amino acids

Natural products containing carbon-phosphorous bonds, so-called C-P compounds, are derivatives of phosphonate and phosphinate with substitution of alkyl group for hydrogen of phosphorus-hydrogen bonds. C-P compounds have been found in many organisms, but only protists and bacteria, mostly Actinobacteria, have biosynthetic capacity. A common reaction in the biosynthetic pathway is C-P bond forming reaction from phosphoenolpyruvate (PEP) to phosphonopyruvate (PnPy) catalyzed by PEP phosphomutase. 2-Aminoethylphosphonate (AEP) is the most abundant C-P compound in the natural world. AEP derivatives include phosphonoprotein, phosphonoglycan, and phosphonolipid. Other known C-P compounds are bioactive substances used in medicine (antibiotics) and agriculture (herbicide) such as fosfomycin, FR-33289, rhizocticin, and bialaphos.
